MapMan bin: Cytoskeleton organisation > microfilament network > actin polymerisation > fimbrin actin-crosslinking factor
Species: Chenopodium quinoa
Database: MapMan bin assignment (PLAZA 5.0)
Identifier: 20.2.2.4
Parent bin: Cytoskeleton organisation > microfilament network > actin polymerisation

Genes assigned to this bin (6):
AUR62015094, AUR62015916, AUR62024754, LOC110700305, LOC110701926, LOC110727556
